MapMan bin: Cell cycle organisation > germline development > embryogenesis > E3 ubiquitin protein ligase (RHF)
Species: Cenchrus purpureus
Database: MapMan bin assignment (PLAZA 5.0)
Identifier: 13.7.4.4
Parent bin: Cell cycle organisation > germline development > embryogenesis

Genes assigned to this bin (6):
GWHGAORA001408, GWHGAORA010116, GWHGAORA010137, GWHGAORA019943, GWHGAORA046741, GWHGAORA050659
